Organism: Durio zibethinus
Source: MapMan bin assignment (PLAZA 5.0)

Genes assigned to this bin (1):
- Duzib093G0286

MapMan bin: Coenzyme metabolism > FMN/FAD biosynthesis > FAD pyrophosphatase
Identifier: 7.10.12
Parent bin: Coenzyme metabolism > FMN/FAD biosynthesis
